Coenzyme M-coenzyme B heterodisulfide reduction in Methanofervidicoccus abyssi

Class: Cofactor metabolism. Proteins placed by automatic annotation (unreviewed entries).

Other members. Genes: MHHB_P0102 (A0A401HNP0), MHHB_P0103 (A0A401HNR4)
